# Protein modification > cysteine disulfide formation > chloroplast

Organism: Secale cereale
Source: MapMan bin assignment (PLAZA 5.0)

Protein modification > cysteine disulfide formation > chloroplast > thiol-disulfide oxidoreductase (LTO1) (3):
GWHGASIY029447, GWHGASIY029543, GWHGASIY030640

Protein modification > cysteine disulfide formation > chloroplast > protein disulfide isomerase (LQY1) (1):
- GWHGASIY038388

Protein modification > cysteine disulfide formation > chloroplast > protein disulfide isomerase (SCO2/CYO1) (1):
- GWHGASIY026313

Identifier: 18.12.2
Parent bin: Protein modification > cysteine disulfide formation
Child terms with annotated genes: Protein modification > cysteine disulfide formation > chloroplast > thiol-disulfide oxidoreductase (LTO1) (3); Protein modification > cysteine disulfide formation > chloroplast > protein disulfide isomerase (LQY1) (1); Protein modification > cysteine disulfide formation > chloroplast > protein disulfide isomerase (SCO2/CYO1) (1)
